A KEGG organism pathway
Organism: Dickeya ananatis (Prokaryotes > Bacteria > Enterobacteria > Dickeya)
Derived from the reference map by orthology, which does not show that the pathway is active here.
Only part of this genome's gene assignments is listed here.

Reactions
- 2-Hydroxy-5-methyl-cis,cis-muconate <=> 2-Oxo-5-methyl-cis-muconate (R05389, EC 5.3.2.6). Catalysed by 4-oxalocrotonate tautomerase: V6C41_07450, pptA (V6C41_19725), V6C41_19815.

The pathway described above: Xylene degradation - Dickeya ananatis
KEGG pathway dad00622
Class: Metabolism > Xenobiotics biodegradation and metabolism
